Selenocysteinyl-tRNA(Sec) biosynthesis in Calorimonas adulescens

Class: Aminoacyl-tRNA biosynthesis. Proteins placed by automatic annotation (unreviewed entries).

Sub-pathway: L-seryl-tRNA(Sec) from L-serine and tRNA(Sec)
Step 1 of 1: serine--tRNA ligase (EC 6.1.1.11). Genes: serS (FWJ32_05445, A0A5D8QD63)
  tRNA(Sec) + L-serine + ATP = L-seryl-tRNA(Sec) + AMP + diphosphate + H(+) [RHEA:42580]
  tRNA(Ser) + L-serine + ATP = L-seryl-tRNA(Ser) + AMP + diphosphate + H(+) [RHEA:12292]
